Organism: Oxyruncus cristatus. Proteins placed by automatic annotation (unreviewed entries).

Sub-pathway: GMP from XMP (L-Gln route)
Step 1 of 1: GMP synthase (glutamine-hydrolyzing) (EC 6.3.5.2). Genes: Gmps (OXYCRI_R10851, A0A7L0ZS24)
  XMP + L-glutamine + ATP + H2O = GMP + L-glutamate + AMP + diphosphate + 2 H(+) [RHEA:11680]

Pathway: GMP biosynthesis (purine metabolism) in Oxyruncus cristatus.
